Gut microbiome atlas model msp_0949: Ascorbate and aldarate metabolism
Organism: unclassified Erysipelotrichaceae (metagenomic species pangenome msp_0949)
4 reactions.
The model file names no subsystems; reactions are grouped by the subsystem or pathway that their identifiers have in BiGG, VMH, KEGG or MetaCyc, so a group may be only a fragment of its pathway.

1. 5-Dehydro-4-deoxy-D-glucarate tartronate-semialdehyde-lyase (rxn01990), EC 4.1.2.20
   5-Dehydro-4-deoxy-D-glucarate ⇌ Pyruvate + Tartronate semialdehyde  (cytosol)

2. rxn02346, EC 4.1.2.20
   Pyruvate + Tartronate semialdehyde ⇌ 2-Dehydro-3-deoxy-D-glucarate  (cytosol)

3. rxn07486, EC 2.7.1.69
   L-Ascorbate + H+ + Protein N-pros-phosphohistidine → Protein histidine + L-Ascorbate 6-phosphate  (cytosol)

4. L-ascorbate 6-phosphate lactonase (rxn07492), EC 3.1.1.-
   H2O + L-Ascorbate 6-phosphate → 3-keto-L-gulonate-6-phosphate  (cytosol)